Organism: Rattus norvegicus (translated from human by orthology)
Evidence: text mining, prediction, high-throughput screens or automatic expansion of pathway diagrams; not curated as such by hand

Text-mined or predicted regulation:
A0A0G2JSI8 regulates transcription of [this gene product] [HTRIdb, ReMap, DoRothEA confidence D; PMID 20610535]
Nfkb1 induces transcription of [this gene product] [ExTRI; PMID 22801426]
Tp53 (Cellular tumor antigen p53) induces transcription of [this gene product] [ExTRI; PMID 20588255]
Transcription factors without a cited paper, each regulates transcription of [this gene product]: A0A0G2JXN7, A0A8I6AKC1, A6HIJ2, A6HJ62, A6HL66, A6I0N3, A6JL60, A6JL80, Arnt, Ascl1, Atf2, B0BMU5, Bach2, Batf, Bcl11a, Bcl6, Bhlhe40, Clock, Creb1, Crem, Cux1, E2f6, Ebf1, Erg, Fli1, Foxp1, Gtf2b, Hsf1, Kdm5b, Klf5, Mafb, Maff, Max, Mbd2, Mef2a, Mnt, Myc, Myod1, Ncoa3, Nfatc1, Nfe2, Pax5, Pdx1, Pgr, Rbpj, Rela, Runx1, Runx3, Setdb1, Snai2, Sp1, Srebf2, Terf2, Tp63, Yy1, Zeb1, Zfp263, Zhx2, Zkscan1, Znf143 [ReMap, DoRothEA confidence D]; A0A8I5ZMQ8, Egr1, Spi1 [PAZAR, ReMap, DoRothEA confidence B]; A6HC66, Nr2c2 [JASPAR, ReMap, DoRothEA confidence C]; Ets1, Foxa1, Gata3, Hnf4a [PAZAR, DoRothEA confidence D]; Foxo1, Nr2f1 [HOCOMOCO, ReMap, DoRothEA confidence C]; Nr3c1 [ENCODE-proximal, ReMap, DoRothEA confidence D]; Nrf1 [ENCODE-proximal, HOCOMOCO, JASPAR, ReMap, DoRothEA confidence C]; Tcf3 [ARACNe-GTEx, ReMap, DoRothEA confidence C]; Tfap2a [ENCODE-proximal]; Tfap2c [ENCODE-proximal, PAZAR, ReMap, DoRothEA confidence B]

Target: Ehmt1
Identifier: A0A0G2K889